Glycerophospholipid metabolism - Alicyclobacillus mengziensis
KEGG pathway afx00564
Organism: Alicyclobacillus mengziensis (Prokaryotes > Bacteria > Bacilli > Alicyclobacillus)
Projected from a reference pathway through KEGG orthologs, so not all of it need apply to this organism.
Class: Metabolism > Lipid metabolism

Phosphatidylethanolamine (PE) biosynthesis, PA => PS => PE (module M00093, complete in this genome)
1. Phosphatidate => CDP-diacylglycerol. CTP + Phosphatidate <=> Diphosphate + CDP-diacylglycerol (R01799, EC 2.7.7.41). Catalysed by phosphatidate cytidylyltransferase: JZ786_12265.
2. CDP-diacylglycerol => Phosphatidylserine. CDP-diacylglycerol + L-Serine <=> CMP + Phosphatidylserine (R01800, EC 2.7.8.8). Catalysed by CDP-diacylglycerol---serine O-phosphatidyltransferase: pssA (JZ786_02750).
3. Phosphatidylserine => Phosphatidylethanolamine. Phosphatidylserine <=> Phosphatidylethanolamine + CO2 (R02055, EC 4.1.1.65). Catalysed by phosphatidylserine decarboxylase: psd (JZ786_11790).

Further reactions
* 1,2-Diacyl-sn-glycerol => Phosphatidate. ATP + 1,2-Diacyl-sn-glycerol <=> ADP + Phosphatidate (R02240, EC 2.7.1.107). Catalysed by diacylglycerol kinase (ATP): JZ786_16465; diacylglycerol kinase (ATP): JZ786_01275.
* Phosphatidylcholine => Choline phosphate + 1,2-Diacyl-sn-glycerol. Phosphatidylcholine + H2O <=> 1,2-Diacyl-sn-glycerol + Choline phosphate (R01312, EC 3.1.4.3). Catalysed by phospholipase C: JZ786_20925.
* sn-Glycero-3-phosphocholine => sn-Glycerol 3-phosphate + Choline. sn-Glycero-3-phosphocholine + H2O <=> Choline + sn-Glycerol 3-phosphate (R01030, EC 3.1.4.46). Catalysed by glycerophosphoryl diester phosphodiesterase: JZ786_02235, JZ786_09620.
* sn-Glycerol 3-phosphate <=> Glycerone phosphate. sn-Glycerol 3-phosphate + NAD+ <=> Glycerone phosphate + NADH + H+ (R00842, EC 1.1.1.94). Catalysed by glycerol-3-phosphate dehydrogenase (NAD(P)+): JZ786_14400.
* 1-Acyl-sn-glycerol 3-phosphate => Phosphatidate. Phosphatidate + CoA <=> 1-Acyl-sn-glycerol 3-phosphate + Acyl-CoA (R02241, EC 2.3.1.51). Catalysed by 1-acyl-sn-glycerol-3-phosphate acyltransferase: JZ786_14430.
* sn-Glycerol 3-phosphate <=> Glycerone phosphate. sn-Glycerol 3-phosphate + NADP+ <=> Glycerone phosphate + NADPH + H+ (R00844, EC 1.1.1.94). Catalysed by glycerol-3-phosphate dehydrogenase (NAD(P)+): JZ786_14400.
* sn-Glycerol 3-phosphate <=> Glycerone phosphate. sn-Glycerol 3-phosphate + FAD <=> Glycerone phosphate + FADH2 (R00848, EC 1.1.5.3). Catalysed by glycerol-3-phosphate dehydrogenase: JZ786_22195.
* sn-Glycerol 3-phosphate => 1-Acyl-sn-glycerol 3-phosphate. Acyl phosphate + sn-Glycerol 3-phosphate <=> 1-Acyl-sn-glycerol 3-phosphate + Orthophosphate (R12241, EC 2.3.1.275). Catalysed by acyl phosphate:glycerol-3-phosphate acyltransferase: plsY (JZ786_14405).
* Phosphatidylethanolamine => Ethanolamine phosphate + 1,2-Diacyl-sn-glycerol. Phosphatidylethanolamine + H2O <=> 1,2-Diacyl-sn-glycerol + Ethanolamine phosphate (R02052, EC 3.1.4.3). Catalysed by phospholipase C: JZ786_20925.
* sn-Glycero-3-phosphoethanolamine => Ethanolamine + sn-Glycerol 3-phosphate. sn-Glycero-3-phosphoethanolamine + H2O <=> Ethanolamine + sn-Glycerol 3-phosphate (R01470, EC 3.1.4.46). Catalysed by glycerophosphoryl diester phosphodiesterase: JZ786_02235, JZ786_09620.
* CDP-diacylglycerol => Phosphatidylglycerophosphate. CDP-diacylglycerol + sn-Glycerol 3-phosphate <=> CMP + Phosphatidylglycerophosphate (R01801, EC 2.7.8.5). Catalysed by CDP-diacylglycerol---glycerol-3-phosphate 3-phosphatidyltransferase: pgsA (JZ786_12455).
* Phosphatidylglycerol => 1,2-Diacyl-sn-glycerol + 1,2-Diacyl-sn-glycerol. Phosphatidylglycerol + H2O <=> 1,2-Diacyl-sn-glycerol + sn-Glycerol 3-phosphate (R02027, EC 3.1.4.3). Catalysed by phospholipase C: JZ786_20925.
* CDP-diacylglycerol + Phosphatidylglycerol => Cardiolipin. Phosphatidylglycerol + CDP-diacylglycerol <=> Cardiolipin + CMP (R02030, EC 2.7.8.41). Catalysed by cardiolipin synthase (CMP-forming): JZ786_00330.
* Phosphatidylglycerol => Cardiolipin. 2 Phosphatidylglycerol <=> Cardiolipin + Glycerol (R07390, EC 2.7.8.-). Catalysed by cardiolipin synthase A/B: JZ786_09440, cls (JZ786_16365), cls (JZ786_20705).

Other genes on the map
* JZ786_08525: lysophospholipase [K01048; EC 3.1.1.5]

Modules complete in this genome
* Phosphatidylethanolamine (PE) biosynthesis, PA => PS => PE (M00093)
